Lipopolysaccharide biosynthesis in Acetonema longum DSM 6540

Class: Bacterial outer membrane biogenesis. Proteins placed by automatic annotation (unreviewed entries).

Member: 3-deoxy-8-phosphooctulonate synthase (EC 2.5.1.55). Genes: kdsA (ALO_15652, F7NM04)
  D-arabinose 5-phosphate + phosphoenolpyruvate + H2O = 3-deoxy-alpha-D-manno-2-octulosonate-8-phosphate + phosphate [RHEA:14053]
